Glutathione metabolism - Phenylobacterium montanum
KEGG pathway caul00480
Organism: Phenylobacterium montanum (Prokaryotes > Bacteria > Alphaproteobacteria > Phenylobacterium)
The steps and any description are KEGG's general ones. This genome's genes are matched to them by orthology.
Class: Metabolism > Metabolism of other amino acids

[Glutathione biosynthesis, glutamate => glutathione (module M00118, complete in this genome)]
1) L-Glutamate => gamma-L-Glutamyl-L-cysteine. ATP + L-Glutamate + L-Cysteine <=> ADP + Orthophosphate + gamma-L-Glutamyl-L-cysteine (R00894, EC 6.3.2.2). Catalysed by glutamate---cysteine ligase: KCG34_20115.
2) gamma-L-Glutamyl-L-cysteine => Glutathione. ATP + gamma-L-Glutamyl-L-cysteine + Glycine <=> ADP + Orthophosphate + Glutathione (R00497, EC 6.3.2.3). Catalysed by glutathione synthase: gshB (KCG34_14810).

[Further reactions]
5-Oxoproline => L-Glutamate. ATP + 5-Oxoproline + 2 H2O <=> ADP + Orthophosphate + L-Glutamate (R00251, EC 3.5.2.9). Catalysed by 5-oxoprolinase (ATP-hydrolysing): KCG34_22245.
NADPH + Glutathione disulfide => NADP+ + Glutathione. 2 Glutathione + NADP+ <=> Glutathione disulfide + NADPH + H+ (R00115, EC 1.8.1.7). Catalysed by glutathione reductase (NADPH): gor (KCG34_00280).
Glutathione => Glutathione disulfide. Hydrogen peroxide + 2 Glutathione <=> Glutathione disulfide + 2 H2O (R00274, EC 1.11.1.9). Catalysed by glutathione peroxidase: KCG34_04850, KCG34_11690.
Glutathione => Cys-Gly + L-Glutamate. Glutathione + H2O <=> Cys-Gly + L-Glutamate (R00494, EC 3.4.19.13). Catalysed by gamma-glutamyltranspeptidase / glutathione hydrolase: ggt (KCG34_02505), KCG34_10625, KCG34_15510.
Cys-Gly => Glycine + L-Cysteine. Cys-Gly + H2O <=> L-Cysteine + Glycine (R00899, EC 3.4.11.1, 3.4.11.2). Catalysed by leucyl aminopeptidase: KCG34_03650, KCG34_18500; aminopeptidase N: pepN (KCG34_13515).
Glutathione + L-Amino acid => (5-L-Glutamyl)-L-amino acid + Cys-Gly. Glutathione + L-Amino acid <=> Cys-Gly + (5-L-Glutamyl)-L-amino acid (R01262, EC 2.3.2.2). Catalysed by gamma-glutamyltranspeptidase / glutathione hydrolase: ggt, KCG34_10625, KCG34_15510.
RX + Glutathione => R-S-Glutathione. RX + Glutathione <=> Halide + R-S-Glutathione (R03522, EC 2.5.1.18). Catalysed by glutathione S-transferase: KCG34_00210, KCG34_02340, KCG34_04980, KCG34_06010, KCG34_09245, KCG34_12700, KCG34_14055, KCG34_15515, KCG34_16730, KCG34_17075, KCG34_17090, KCG34_17565, KCG34_19125, KCG34_20075, KCG34_21010, KCG34_21410, KCG34_22545, KCG34_23030, KCG34_24720.
R-S-Glutathione => R-S-Cysteinylglycine + L-Glutamate. R-S-Glutathione + H2O <=> R-S-Cysteinylglycine + L-Glutamate (R03916, EC 2.3.2.2). Catalysed by gamma-glutamyltranspeptidase / glutathione hydrolase: ggt, KCG34_10625, KCG34_15510.
R-S-Cysteinylglycine => S-Substituted L-cysteine + Glycine. R-S-Cysteinylglycine + H2O <=> S-Substituted L-cysteine + Glycine (R04951, EC 3.4.11.1, 3.4.11.2). Catalysed by leucyl aminopeptidase: KCG34_03650, KCG34_18500; aminopeptidase N: pepN.
Glutathione <=> Cys-Gly + 5-Oxoproline (R11861, EC 4.3.2.7). Catalysed by glutathione-specific gamma-glutamylcyclotransferase: KCG34_17830.
Glutathione => Glutathione disulfide. 2 Glutathione + ROOH <=> Glutathione disulfide + H2O + ROH (R12578, EC 1.11.1.27). Catalysed by glutaredoxin/glutathione-dependent peroxiredoxin: KCG34_19970.
NADP+ => NADPH. Isocitrate + NADP+ <=> 2-Oxoglutarate + CO2 + NADPH + H+ (R00267, EC 1.1.1.42). Catalysed by isocitrate dehydrogenase: KCG34_22515.
NADP+ => NADPH. beta-D-Glucose 6-phosphate + NADP+ <=> D-Glucono-1,5-lactone 6-phosphate + NADPH + H+ (R02736, EC 1.1.1.363, 1.1.1.49). Catalysed by glucose-6-phosphate 1-dehydrogenase: zwf (KCG34_02390).
L-Ornithine => Putrescine. L-Ornithine <=> Putrescine + CO2 (R00670, EC 4.1.1.17). Catalysed by ornithine decarboxylase: KCG34_21720.

[Modules complete in this genome]
Glutathione biosynthesis, glutamate => glutathione (M00118)
